Organism: Salix purpurea
Source: PlantRegMap
Method: promoter motif matches that lie in conserved elements or pass the FunTFBS conservation filter

Targets with a functional binding site (FunTFBS) (16):
SapurV1A.0684s0010 SapurV1A.0333s0070 SapurV1A.0739s0050 SapurV1A.0018s0060 SapurV1A.0009s0010 SapurV1A.1472s0100 SapurV1A.0070s0470 SapurV1A.0161s0230 SapurV1A.0652s0010 SapurV1A.0001s0340 SapurV1A.1809s0040 SapurV1A.0622s0030 SapurV1A.0029s0500 SapurV1A.1361s0080 SapurV1A.0026s0240 SapurV1A.0587s0230

Targets with a motif in a conserved element (132):
SapurV1A.0001s1840, SapurV1A.0002s0520, SapurV1A.0006s1020, SapurV1A.0008s0020, SapurV1A.0008s0030, SapurV1A.0008s0450, SapurV1A.0008s0790, SapurV1A.0012s0620, SapurV1A.0012s0710, SapurV1A.0012s0990, SapurV1A.0022s0370, SapurV1A.0022s0700, SapurV1A.0025s0560, SapurV1A.0027s0350, SapurV1A.0032s0150, SapurV1A.0036s0420, SapurV1A.0041s0110, SapurV1A.0051s0140, SapurV1A.0052s0110, SapurV1A.0060s0300, SapurV1A.0062s0300, SapurV1A.0063s0070, SapurV1A.0063s0080, SapurV1A.0068s0590, SapurV1A.0070s0160,
SapurV1A.0077s0070, SapurV1A.0079s0570, SapurV1A.0089s0320, SapurV1A.0092s0040, SapurV1A.0117s0440, SapurV1A.0129s0310, SapurV1A.0129s0430, SapurV1A.0133s0050, SapurV1A.0133s0170, SapurV1A.0142s0050, SapurV1A.0153s0150, SapurV1A.0168s0280, SapurV1A.0181s0130, SapurV1A.0188s0460, SapurV1A.0191s0090, SapurV1A.0192s0230, SapurV1A.0196s0130, SapurV1A.0200s0230, SapurV1A.0201s0040, SapurV1A.0207s0120, SapurV1A.0218s0190, SapurV1A.0219s0410, SapurV1A.0227s0100, SapurV1A.0232s0180, SapurV1A.0235s0280,
SapurV1A.0237s0070, SapurV1A.0254s0090, SapurV1A.0266s0040, SapurV1A.0266s0460, SapurV1A.0311s0250, SapurV1A.0317s0280, SapurV1A.0319s0120, SapurV1A.0319s0200, SapurV1A.0344s0200, SapurV1A.0346s0090, SapurV1A.0356s0110, SapurV1A.0361s0230, SapurV1A.0371s0330, SapurV1A.0378s0160, SapurV1A.0387s0030, SapurV1A.0390s0060, SapurV1A.0398s0280, SapurV1A.0419s0290, SapurV1A.0420s0280, SapurV1A.0424s0110, SapurV1A.0430s0290, SapurV1A.0432s0060, SapurV1A.0451s0050, SapurV1A.0451s0080, SapurV1A.0451s0210,
SapurV1A.0474s0210, SapurV1A.0476s0250, SapurV1A.0484s0090, SapurV1A.0500s0250, SapurV1A.0514s0010, SapurV1A.0531s0010, SapurV1A.0534s0230, SapurV1A.0571s0080, SapurV1A.0582s0080, SapurV1A.0583s0080, SapurV1A.0596s0130, SapurV1A.0641s0090, SapurV1A.0663s0110, SapurV1A.0673s0120, SapurV1A.0730s0110, SapurV1A.0767s0040, SapurV1A.0809s0020, SapurV1A.0819s0030, SapurV1A.0843s0100, SapurV1A.0925s0070, SapurV1A.0974s0010, SapurV1A.1012s0060, SapurV1A.1016s0060, SapurV1A.1017s0030, SapurV1A.1032s0080,
SapurV1A.1043s0070, SapurV1A.1087s0010, SapurV1A.1088s0020, SapurV1A.1154s0010, SapurV1A.1242s0050, SapurV1A.1253s0130, SapurV1A.1264s0040, SapurV1A.1290s0050, SapurV1A.1375s0060, SapurV1A.1411s0030, SapurV1A.1418s0040, SapurV1A.1480s0010, SapurV1A.1483s0070, SapurV1A.1533s0040, SapurV1A.1581s0070, SapurV1A.1720s0010, SapurV1A.1735s0030, SapurV1A.1784s0040, SapurV1A.1835s0020, SapurV1A.1887s0040, SapurV1A.2110s0010, SapurV1A.2343s0020, SapurV1A.2437s0010, SapurV1A.2440s0030, SapurV1A.2479s0020,
SapurV1A.2762s0010, SapurV1A.2772s0010, SapurV1A.3129s0030, SapurV1A.3539s0010, SapurV1A.3778s0020, SapurV1A.4043s0020, SapurV1A.4249s0010

Regulon: SapurV1A.0561s0300 targets
